A KEGG organism pathway
Organism: Guptibacillus hwajinpoensis (Prokaryotes > Bacteria > Bacilli > Guptibacillus)
The steps and any description are KEGG's general ones. This genome's genes are matched to them by orthology.

## Reaction sequence 1 (genes listed for only part of it)
1) D-Fructose 6-phosphate <=> D-Mannose 6-phosphate. D-Mannose 6-phosphate <=> D-Fructose 6-phosphate (R00772, EC 5.3.1.8). Catalysed by mannose-6-phosphate isomerase: manA (LC071_07560), manA (LC071_09840); mannose-1-phosphate guanylyltransferase / mannose-6-phosphate isomerase: LC071_09855.
2) D-Mannose 6-phosphate <=> D-Mannose 1-phosphate. Reaction R01818. No gene is listed for this step.
3) D-Mannose 1-phosphate => GDP-mannose. GTP + D-Mannose 1-phosphate <=> Diphosphate + GDP-mannose (R00885, EC 2.7.7.13). Catalysed by mannose-1-phosphate guanylyltransferase / mannose-6-phosphate isomerase: LC071_09855.

## Further reactions
  D-Fructose => D-Fructose 6-phosphate. ATP + D-Fructose <=> ADP + D-Fructose 6-phosphate (R00760, EC 2.7.1.4). Catalysed by fructokinase: LC071_06280.
  D-Fructose 6-phosphate => D-Fructose 1,6-bisphosphate. ATP + D-Fructose 6-phosphate <=> ADP + D-Fructose 1,6-bisphosphate (R00756, EC 2.7.1.11). Catalysed by 6-phosphofructokinase 1: pfkA (LC071_05590); ATP-dependent phosphofructokinase / diphosphate-dependent phosphofructokinase: LC071_08710.
  D-Fructose 1,6-bisphosphate => D-Fructose 6-phosphate. D-Fructose 1,6-bisphosphate + H2O <=> D-Fructose 6-phosphate + Orthophosphate (R00762, EC 3.1.3.11). Catalysed by fructose-1,6-bisphosphatase II: glpX (LC071_10520); fructose-1,6-bisphosphatase III: fbp (LC071_02220).
  D-Fructose 6-phosphate <=> D-Fructose 1,6-bisphosphate. Diphosphate + D-Fructose 6-phosphate <=> Orthophosphate + D-Fructose 1,6-bisphosphate (R00764, EC 2.7.1.90). Catalysed by ATP-dependent phosphofructokinase / diphosphate-dependent phosphofructokinase: LC071_08710.
  D-Fructose 1,6-bisphosphate <=> D-Glyceraldehyde 3-phosphate. D-Fructose 1,6-bisphosphate <=> Glycerone phosphate + D-Glyceraldehyde 3-phosphate (R01068, EC 4.1.2.13). Catalysed by fructose-bisphosphate aldolase, class I: LC071_01985; fructose-bisphosphate aldolase, class II: LC071_08700, fba (LC071_10535).
  D-Glyceraldehyde 3-phosphate <=> Glycerone phosphate (R01015, EC 5.3.1.1). Catalysed by triosephosphate isomerase (TIM): tpiA (LC071_08045).
  D-Fructose 1-phosphate <=> Glycerone phosphate + D-Glyceraldehyde (R02568, EC 4.1.2.13). Catalysed by fructose-bisphosphate aldolase, class I: LC071_01985; fructose-bisphosphate aldolase, class II: LC071_08700, fba.
  D-Fructose 1-phosphate => D-Fructose 1,6-bisphosphate. ATP + D-Fructose 1-phosphate <=> ADP + D-Fructose 1,6-bisphosphate (R13203, EC 2.7.1.56). Catalysed by 1-phosphofructokinase: pfkB (LC071_05960).
  D-Fructose => D-Fructose 1-phosphate. Protein N(pi)-phospho-L-histidine + D-Fructose <=> Protein histidine + D-Fructose 1-phosphate (R03232, EC 2.7.1.202). Catalysed by fructose PTS system EIIBC or EIIC component: LC071_05955.
  D-Mannose => D-Mannose 6-phosphate. Protein N(pi)-phospho-L-histidine + D-Mannose <=> Protein histidine + D-Mannose 6-phosphate (R02630, EC 2.7.1.191). Catalysed by mannose PTS system EIIBCA component: LC071_13855.
  Fructan => D-Fructose. Fructan(n+1) + H2O <=> D-Fructose + Fructan(n) (R00879, EC 3.2.1.80). Catalysed by fructan beta-fructosidase: LC071_06585, LC071_16820.
  2-Dehydro-3-deoxy-L-rhamnonate => (S)-Lactaldehyde. 2-Dehydro-3-deoxy-L-rhamnonate <=> (S)-Lactaldehyde + Pyruvate (R02261, EC 4.1.2.53). Catalysed by 2-dehydro-3-deoxy-L-rhamnonate aldolase: LC071_18455.
  alpha-D-Glucose <=> D-Fructose (R00878, EC 5.3.1.5). Catalysed by xylose isomerase: xylA (LC071_02015).
  L-Fucose => L-Fucono-1,5-lactone. L-Fucose + NAD+ <=> L-Fucono-1,5-lactone + NADH + H+ (R08926, EC 1.1.1.122). Catalysed by D-threo-aldose 1-dehydrogenase: LC071_02200.
  D-Mannitol 1-phosphate <=> D-Fructose 6-phosphate. D-Mannitol 1-phosphate + NAD+ <=> D-Fructose 6-phosphate + NADH + H+ (R00758, EC 1.1.1.17). Catalysed by mannitol-1-phosphate 5-dehydrogenase: LC071_12950.
  Mannitol => D-Mannitol 1-phosphate. Protein N(pi)-phospho-L-histidine + Mannitol <=> Protein histidine + D-Mannitol 1-phosphate (R02704, EC 2.7.1.197). Catalysed by mannitol PTS system EIIA component: LC071_12945.

The pathway described above: Fructose and mannose metabolism - Guptibacillus hwajinpoensis
KEGG pathway phj00051
Class: Metabolism > Carbohydrate metabolism
